A KEGG organism pathway
Organism: Equus przewalskii (Przewalski's horse) (Eukaryotes > Animals > Mammals > Perissodactyla)
Derived from the reference map by orthology, which does not show that the pathway is active here.

Interactions and regulation (reference wiring, genes placed by orthology)
* Key: -> activation, -| inhibition, => induced expression, =| repressed expression, --- binding, -+- dissociation, ..> indirect effect, -/- lost interaction, ... state change.
* Dopamine -> DRD1
* Amfetamine (INN) -| MAOA/MAOB
* PRKCB/PRKCG -> SLC6A3
* SLC6A3 --- STX1A
* L-Glutamate -> GRIN1 group (GRIN1, GRIN2A, GRIN2B, GRIN2C, GRIN2D, GRIN3A); GRIA1 group (GRIA1, GRIA2, GRIA3, GRIA4)
* Calcium cation --- CALML5 group (CALML5, CALML3, CALM1, CALM2, CALML4, CALM3, CALML6)
* CALML5 group -> CAMK2G group (CAMK2G, CAMK2D, CAMK2A, CAMK2B, CAMK4)
* CAMK2G group -> CREB1 group (CREB1, ATF2, ATF4, CREB3L1, CREB3, CREB3L2, CREB3L4, CREB5, ATF6B)
* CREB1 group => PDYN; ARC/103546119 [ARC]; FOS
* Amfetamine (INN) -> CAMK2D group (CAMK2G, CAMK2D, CAMK2A, CAMK2B)
* CAMK2D group -> SLC6A3
* DRD1 -> 103565402 [GNAS]/103547036 [GNAS]
* 103565402 [GNAS]/103547036 [GNAS] -> ADCY5
* ADCY5 -> 3',5'-Cyclic AMP
* 3',5'-Cyclic AMP -> PRKACB/PRKACA
* PRKACB/PRKACA -> GRIA1 group; GRIN1 group; CACNA1D (phosphorylation)
* PPP1R1B -| PPP1CA/PPP1CC/PPP1CB
* PPP1CA/PPP1CC/PPP1CB -| CREB1 group (dephosphorylation)
* CALML5 group -> PPP3CB group (PPP3CB, PPP3CA, PPP3CC, PPP3R1, PPP3R2)
* CREB1 group => FOSB
* FOSB =| FOS
* FOSB --- SIRT1; HDAC1/HDAC2
* SIRT1 =| FOS
* HDAC1/HDAC2 =| FOS

Genes
* DDC (103563419): dopa decarboxylase [K01593; EC 4.1.1.28, 4.1.1.105]
* DDC (103558736): aromatic-L-amino-acid decarboxylase-like [K01593; EC 4.1.1.28, 4.1.1.105]
* SLC18A2 (103554413): solute carrier family 18 member A2 [K08155]
* SLC18A1 (103561143): solute carrier family 18 member A1 [K08155]
* MAOA (103540167): monoamine oxidase [K00274; EC 1.4.3.4]
* MAOB (103565966): monoamine oxidase [K00274; EC 1.4.3.4]
* SLC6A3 (103567498): solute carrier family 6 member 3 [K05036]
* CACNA1D (103560754): voltage-dependent L-type calcium channel subunit alpha-1D [K04851]
* GRIN1 (103563588): glutamate ionotropic receptor NMDA type subunit 1 [K05208]
* GRIN2A (103555146): glutamate ionotropic receptor NMDA type subunit 2A [K05209]
* GRIN2B (103549904): glutamate ionotropic receptor NMDA type subunit 2B [K05210]
* GRIN2C (103546604): glutamate ionotropic receptor NMDA type subunit 2C [K05211]
* GRIN2D (103541380): glutamate ionotropic receptor NMDA type subunit 2D [K05212]
* GRIN3A (103552461): glutamate ionotropic receptor NMDA type subunit 3A [K05213]
* GRIA1 (103549680): glutamate ionotropic receptor AMPA type subunit 1 [K05197]
* GRIA2 (103547313): glutamate ionotropic receptor AMPA type subunit 2 [K05198]
* GRIA3 (103557390): glutamate ionotropic receptor AMPA type subunit 3 [K05199]
* GRIA4 (103540802): glutamate ionotropic receptor AMPA type subunit 4 [K05200]
* DRD1 (103565152): dopamine receptor D1 [K04144]
* PRKCB (103558165): protein kinase [K19662; EC 2.7.11.13]
* PRKCG (103556196): protein kinase [K19663; EC 2.7.11.13]
* STX1A (103563079): syntaxin 1A [K04560]
* CAMK2G (103549465): calcium/calmodulin dependent protein kinase II gamma [K04515; EC 2.7.11.17]
* CAMK2D (103549616): calcium/calmodulin dependent protein kinase II delta [K04515; EC 2.7.11.17]
* CAMK2A (103549121): calcium/calmodulin dependent protein kinase II alpha [K04515; EC 2.7.11.17]
* CAMK2B (103554952): calcium/calmodulin dependent protein kinase II beta [K04515; EC 2.7.11.17]
* CALML5 (103548885): calmodulin like 5 [K02183]
* CALML3 (103548886): calmodulin like 3 [K02183]
* CALM1 (103549905): calmodulin 1 [K02183]
* CALM2 (103558105): calmodulin 2 [K02183]
* CALML4 (103564053): calmodulin-like protein 4 [K02183]
* CALM3 (103544963): calmodulin-alpha-like [K02183]
* CALML6 (103567415): calmodulin like 6 [K02183]
* CAMK4 (103550069): calcium/calmodulin dependent protein kinase IV [K05869; EC 2.7.11.17]
* 103565402: guanine nucleotide-binding protein G(s) subunit alpha [K04632]
* 103547036: neuroendocrine secretory protein 55 [K04632]
* ADCY5 (103563830): adenylate cyclase 5 [K08045; EC 4.6.1.1]
* PRKACB (103557289): protein kinase cAMP-activated catalytic subunit beta [K04345; EC 2.7.11.11]
* PRKACA (103565953): protein kinase cAMP-activated catalytic subunit alpha [K04345; EC 2.7.11.11]
* PPP1R1B (103550158): protein phosphatase 1 regulatory inhibitor subunit 1B [K15494]
* PPP1CA (103560150): protein phosphatase 1 catalytic subunit alpha [K06269; EC 3.1.3.16]
* PPP1CC (103541647): protein phosphatase 1 catalytic subunit gamma [K06269; EC 3.1.3.16]
* PPP1CB (103549472): protein phosphatase 1 catalytic subunit beta [K06269; EC 3.1.3.16]
* CREB1 (103548908): cAMP responsive element binding protein 1 [K05870]
* ATF2 (103553756): activating transcription factor 2 [K04450]
* ATF4 (103565289): activating transcription factor 4 [K04374]
* CREB3L1 (103566499): cAMP responsive element binding protein 3 like 1 [K09048]
* CREB3 (103560297): cAMP responsive element binding protein 3 [K09048]
* CREB3L2 (103564266): cAMP responsive element binding protein 3 like 2 [K09048]
* CREB3L4 (103555399): cAMP responsive element binding protein 3 like 4 [K09048]
* CREB5 (103549839): cAMP responsive element binding protein 5 [K09047]
* ATF6B (103563297): activating transcription factor 6 beta [K09049]
* PDYN (103559768): prodynorphin [K15840]
* ARC (103544446): activity regulated cytoskeleton associated protein [K15867]
* 103546119: activity-regulated cytoskeleton-associated protein-like [K15867]
* FOS (103548618): Fos proto-oncogene, AP-1 transcription factor subunit [K04379]
* PPP3CB (103549452): protein phosphatase 3 catalytic subunit beta [K04348; EC 3.1.3.16]
* PPP3CA (103552390): protein phosphatase 3 catalytic subunit alpha [K04348; EC 3.1.3.16]
* PPP3CC (103552773): protein phosphatase 3 catalytic subunit gamma [K04348; EC 3.1.3.16]
* PPP3R1 (103548960): protein phosphatase 3 regulatory subunit B, alpha [K06268]
* PPP3R2 (103552460): protein phosphatase 3 regulatory subunit B, beta [K06268]
* FOSB (103567008): FosB proto-oncogene, AP-1 transcription factor subunit [K09029]
* SIRT1 (103562180): sirtuin 1 [K11411; EC 2.3.1.286]
* HDAC1 (103552097): histone deacetylase 1 [K06067; EC 3.5.1.98]
* HDAC2 (103561341): histone deacetylase 2 [K06067; EC 3.5.1.98]

Compounds on the reference map, across all species
L-Glutamate; Hydrogen peroxide; Calcium cation; L-Tyrosine; 3,4-Dihydroxy-L-phenylalanine; 3',5'-Cyclic AMP; 3,4-Dihydroxyphenylacetate; Sodium cation; Dopamine

This pathway is Amphetamine addiction - Equus przewalskii (Przewalski's horse).
KEGG pathway epz05031
Class: Human Diseases > Substance dependence

Amphetamine is a psychostimulant drug that exerts persistent addictive effects. Most addictive drugs increase extracellular concentrations of dopamine (DA) in nucleus accumbens (NAc) and medial prefrontal cortex (mPFC), projection areas of mesocorticolimbic DA neurons and key components of the "brain reward circuit". Amphetamine achieves this elevation in extracellular levels of DA by promoting efflux from synaptic terminals. Acute administration of amphetamine induces phosphorylation of cAMP response element-binding protein (CREB) and expression of a number of immediate early genes (IEGs), such as c-fos. The IEGs is likely to initiate downstream molecular events, which may have important roles in the induction and maintenance of addictive states. Chronic exposure to amphetamine induces a unique transcription factor delta FosB, which plays an essential role in long-term adaptive changes in the brain.

Related pathways
* Dopaminergic synapse
